Organism: Geomicrobium halophilum. Proteins placed by automatic annotation (unreviewed entries).

Member: aldose 1-epimerase (EC 5.1.3.3). Genes: HNR44_002921 (A0A841PWP9), HNR44_003320 (A0A841Q0M4)
  alpha-D-glucose = beta-D-glucose [RHEA:10264]

Pathway: hexose metabolism (carbohydrate metabolism) in Geomicrobium halophilum.
